Organism: Solanum tuberosum
Source: MapMan bin assignment (PLAZA 5.0)

Genes assigned to this bin (1):
- LOC102586083 (putative pentatricopeptide repeat-containing protein At1g17630)

MapMan bin: RNA processing > organelle machinery > RNA modification > C-to-U RNA editing > PPR-type RNA editing factor activities > RNA editing factor (CWM1)
Identifier: 16.11.3.3.4.61
Parent bin: RNA processing > organelle machinery > RNA modification > C-to-U RNA editing > PPR-type RNA editing factor activities
